Pathway: RNA degradation - Corynebacterium liangguodongii
KEGG pathway clia03018
Organism: Corynebacterium liangguodongii (Prokaryotes > Bacteria > Actinomycetota > Corynebacterium)
The steps and any description are KEGG's general ones. This genome's genes are matched to them by orthology.
Class: Genetic Information Processing > Folding, sorting and degradation

The correct processing, quality control and turnover of cellular RNA molecules are critical to many aspects in the expression of genetic information. In eukaryotes, two major pathways of mRNA decay exist and both pathways are initiated by poly(A) shortening of the mRNA. In the 5' to 3' pathway, this is followed by decapping which then permits the 5' to 3' exonucleolytic degradation of transcripts. In the 3' to 5' pathway, the exosome, a large multisubunit complex, plays a key role. The exosome exists in archaeal cells, too. In bacteria, endoribonuclease E, a key enzyme involved in RNA decay and processing, organizes a protein complex called degradosome. RNase E or R interacts with the phosphate-dependent exoribonuclease polynucleotide phosphorylase, DEAD-box helicases, and additional factors in the RNA-degrading complex.

## Genes
- C3E79_08465: ribonuclease E [K08300; EC 3.1.26.12]
- C3E79_08065: phosphopyruvate hydratase [K01689; EC 4.2.1.11]
- C3E79_06745: polyribonucleotide nucleotidyltransferase [K00962; EC 2.7.7.8]
- C3E79_04350: ATP-dependent RNA helicase [K05592; EC 5.6.2.7]
- C3E79_04450: transcription termination factor Rho [K03628]
- C3E79_06720: ribonuclease J [K12574; EC 3.1.-.-]
- C3E79_09800: molecular chaperone DnaK [K04043]
- groL (C3E79_02070): chaperonin GroEL [K04077; EC 5.6.1.7]
- groL (C3E79_09530): chaperonin GroEL [K04077; EC 5.6.1.7]
- ppk2 (C3E79_03675): polyphosphate kinase 2 [K22468; EC 2.7.4.34]
- ppk2 (C3E79_09510): polyphosphate kinase 2 [K22468; EC 2.7.4.34]
- C3E79_11125: CCA tRNA nucleotidyltransferase [K00970; EC 2.7.7.19]
